Teichoic acid biosynthesis - Bradyrhizobium vignae
KEGG pathway bvz00552
Organism: Bradyrhizobium vignae (Prokaryotes > Bacteria > Alphaproteobacteria > Bradyrhizobium)
Projected from a reference pathway through KEGG orthologs, so not all of it need apply to this organism.
Class: Metabolism > Glycan biosynthesis and metabolism

Teichoic acids (TAs) are a class of cell surface glycopolymers found in the cell wall of Gram-positive bacteria. They are anionic polymers consisting of glycerol phosphate (GroP) or ribitol phosphate (RboP) repeat units linked by phosphodiester bonds. There are two types of teichoic acids: wall teichoic acid (WTA), which is attached to peptidoglycan by a disaccharide linkage unit, and lipoteichoic acid (LTA), which is attached to the plasma membrane by the Glc-DAG anchor. The repat units of both WTA and LTA may further be modified by glycosyl residues and/or D-alanine esters, generating structural variations.

Reactions:
* di-trans,poly-cis-Undecaprenyl diphosphate => di-trans,poly-cis-Undecaprenyl phosphate. di-trans,poly-cis-Undecaprenyl diphosphate + H2O <=> di-trans,poly-cis-Undecaprenyl phosphate + Orthophosphate (R05627, EC 3.6.1.27). Catalysed by undecaprenyl-diphosphatase: uppP (BRAD3257_0126).
* N-Acetyl-alpha-D-glucosaminyl-diphospho-ditrans,octacis-undecaprenol + UDP-N-acetyl-D-mannosamine => N-Acetyl-beta-D-mannosaminyl-(1->4)-N-acetyl-alpha-D-glucosaminyl-diphospho-ditrans,octacis-undecaprenol. UDP-N-acetyl-D-mannosamine + N-Acetyl-alpha-D-glucosaminyl-diphospho-ditrans,octacis-undecaprenol <=> N-Acetyl-beta-D-mannosaminyl-(1->4)-N-acetyl-alpha-D-glucosaminyl-diphospho-ditrans,octacis-undecaprenol + UDP (R06129, EC 2.4.1.187). Catalysed by N-acetylglucosaminyldiphosphoundecaprenol N-acetyl-beta-D-mannosaminyltransferase: BRAD3257_1071, BRAD3257_2838.
